Teichoic acid biosynthesis in Planococcus halotolerans

Class: Cell wall biogenesis. Proteins placed by automatic annotation (unreviewed entries).

Member: N-acetylglucosaminyldiphosphoundecaprenol N-acetyl-beta-D-mannosaminyltransferase (EC 2.4.1.187). Genes: DP120_00175 (A0A365L5P5)
  UDP-N-acetyl-alpha-D-mannosamine + N-acetyl-alpha-D-glucosaminyl-di-trans,octa-cis-undecaprenyl diphosphate = N-acetyl-beta-D-mannosaminyl-(1->4)-N-acetyl-alpha-D-glucosaminyl di-trans,octa-cis-undecaprenyl diphosphate + UDP + H(+) [RHEA:16053]
